Organism: Camelina sativa
Source: PlantRegMap
Method: promoter motif matches that lie in conserved elements or pass the FunTFBS conservation filter

Targets with a functional binding site (FunTFBS) (760):
Csa00395s040, Csa00550s020, Csa00555s250, Csa00619s020, Csa00667s020, Csa00780s030, Csa01g001550, Csa01g001570, Csa01g001700, Csa01g002430, Csa01g005570, Csa01g008560, Csa01g010210, Csa01g010220, Csa01g010230, Csa01g010450, Csa01g010900, Csa01g010950, Csa01g010960, Csa01g012650, Csa01g016600, Csa01g016780, Csa01g017460, Csa01g017740, Csa01g019160,
Csa01g019730, Csa01g019820, Csa01g020600, Csa01g020850, Csa01g021730, Csa01g022940, Csa01g025540, Csa01g025650, Csa01g031740, Csa01g033280, Csa01g039910, Csa01g041960, Csa01g043750, Csa01g043840, Csa01g044320, Csa01g044380, Csa01g044950, Csa02g001490, Csa02g005630, Csa02g005710, Csa02g014540, Csa02g016000, Csa02g024880, Csa02g026430, Csa02g033630,
Csa02g035340, Csa02g043380, Csa02g044970, Csa02g046520, Csa02g047590, Csa02g049740, Csa02g051370, Csa02g057020, Csa02g057080, Csa02g058010, Csa02g058020, Csa02g061200, Csa02g062830, Csa02g062840, Csa02g062850, Csa02g067680, Csa02g067690, Csa02g068610, Csa02g070080, Csa02g071030, Csa02g071040, Csa02g071460, Csa02g071470, Csa02g072780, Csa02g073470,
Csa02g075090, Csa02g075770, Csa03g004350, Csa03g004980, Csa03g005690, Csa03g005750, Csa03g007260, Csa03g007310, Csa03g014020, Csa03g014030, Csa03g015020, Csa03g016420, Csa03g016460, Csa03g016580, Csa03g018890, Csa03g020390, Csa03g021460, Csa03g021510, Csa03g021840, Csa03g022140, Csa03g026230, Csa03g026330, Csa03g029300, Csa03g030050, Csa03g031420,
Csa03g032690, Csa03g037730, Csa03g046600, Csa03g046950, Csa03g046970, Csa03g050710, Csa03g050830, Csa03g051250, Csa03g055380, Csa03g055920, Csa03g055930, Csa03g058360, Csa03g061510, Csa03g061520, Csa04g002390, Csa04g002450, Csa04g006360, Csa04g011000, Csa04g011490, Csa04g012280, Csa04g015960, Csa04g015970, Csa04g028540, Csa04g030970, Csa04g032300,
Csa04g035000, Csa04g035150, Csa04g035780, Csa04g036450, Csa04g036470, Csa04g036590, Csa04g036600, Csa04g038310, Csa04g039220, Csa04g039230, Csa04g039320, Csa04g039420, Csa04g041640, Csa04g043100, Csa04g046240, Csa04g046730, Csa04g047260, Csa04g047670, Csa04g047750, Csa04g049060, Csa04g052780, Csa04g053020, Csa04g053090, Csa04g053150, Csa04g053630,
Csa04g054000, Csa04g058020, Csa04g066040, Csa04g066550, Csa04g066560, Csa05g001760, Csa05g001770, Csa05g007570, Csa05g013550, Csa05g014850, Csa05g016610, Csa05g017170, Csa05g018540, Csa05g018690, Csa05g020250, Csa05g023530, Csa05g024560, Csa05g030020, Csa05g034620, Csa05g038170, Csa05g041390, Csa05g046210, Csa05g049670, Csa05g053560, Csa05g059470,
Csa05g064870, Csa05g068560, Csa05g073770, Csa05g079490, Csa05g084690, Csa05g088820, Csa05g088830, Csa05g092780, Csa05g094650, Csa06g001510, Csa06g004540, Csa06g005610, Csa06g017300, Csa06g018740, Csa06g018750, Csa06g019520, Csa06g019600, Csa06g020640, Csa06g021510, Csa06g021940, Csa06g022280, Csa06g023890, Csa06g024960, Csa06g024970, Csa06g026600,
Csa06g028110, Csa06g028380, Csa06g028470, Csa06g028560, Csa06g030000, Csa06g034220, Csa06g036630, Csa06g037470, Csa06g038230, Csa06g042780, Csa06g042940, Csa06g043000, Csa06g043030, Csa06g043580, Csa06g043590, Csa06g043990, Csa06g044370, Csa06g044700, Csa06g047940, Csa06g047950, Csa06g048840, Csa06g053430, Csa06g053910, Csa06g053920, Csa07g001070,
Csa07g001800, Csa07g001810, Csa07g002790, Csa07g003500, Csa07g003990, Csa07g005010, Csa07g005040, Csa07g008870, Csa07g010510, Csa07g011550, Csa07g011820, Csa07g015490, Csa07g019860, Csa07g022070, Csa07g027750, Csa07g029590, Csa07g030030, Csa07g031890, Csa07g033250, Csa07g033380, Csa07g033980, Csa07g035760, Csa07g037140, Csa07g040140, Csa07g040620,
Csa07g040750, Csa07g046510, Csa07g048040, Csa07g051830, Csa07g051840, Csa07g053380, Csa07g056530, Csa07g059680, Csa07g059730, Csa07g063500, Csa07g064130, Csa07g064670, Csa07g065880, Csa07g065890, Csa08g001200, Csa08g001300, Csa08g004320, Csa08g005450, Csa08g005570, Csa08g005680, Csa08g006060, Csa08g007060, Csa08g009410, Csa08g010800, Csa08g011240,
Csa08g018940, Csa08g022680, Csa08g022690, Csa08g023770, Csa08g024280, Csa08g028120, Csa08g029970, Csa08g039130, Csa08g040330, Csa08g042830, Csa08g042840, Csa08g044050, Csa08g049010, Csa08g053970, Csa08g057570, Csa08g058490, Csa08g060040, Csa08g061780, Csa08g061790, Csa08g062980, Csa08g063060, Csa09g005260, Csa09g005270, Csa09g013080, Csa09g022630,
Csa09g034600, Csa09g038180, Csa09g040910, Csa09g048860, Csa09g051940, Csa09g052350, Csa09g052770, Csa09g052990, Csa09g053100, Csa09g061080, Csa09g062540, Csa09g062550, Csa09g067370, Csa09g070490, Csa09g071340, Csa09g077540, Csa09g079540, Csa09g081210, Csa09g081430, Csa09g082560, Csa09g084060, Csa09g084880, Csa09g085790, Csa09g086540, Csa09g090420,
Csa09g097440, Csa10g002310, Csa10g003680, Csa10g004040, Csa10g007010, Csa10g007240, Csa10g007500, Csa10g008760, Csa10g009660, Csa10g010900, Csa10g011910, Csa10g012700, Csa10g012710, Csa10g013070, Csa10g013360, Csa10g013610, Csa10g016090, Csa10g016400, Csa10g018160, Csa10g021620, Csa10g025470, Csa10g028910, Csa10g029330, Csa10g029690, Csa10g030600,
Csa10g030900, Csa10g032260, Csa10g036040, Csa10g039870, Csa10g039920, Csa10g042570, Csa10g044520, Csa10g044680, Csa10g049720, Csa10g049960, Csa10g051560, Csa11g003160, Csa11g003940, Csa11g004560, Csa11g005070, Csa11g005460, Csa11g006320, Csa11g006720, Csa11g006940, Csa11g008770, Csa11g009630, Csa11g011910, Csa11g013000, Csa11g013650, Csa11g017510,
Csa11g018140, Csa11g018750, Csa11g019180, Csa11g019190, Csa11g019800, Csa11g020100, Csa11g024640, Csa11g025770, Csa11g028690, Csa11g030590, Csa11g030610, Csa11g030730, Csa11g033110, Csa11g033600, Csa11g034960, Csa11g038870, Csa11g045010, Csa11g053810, Csa11g055590, Csa11g055800, Csa11g055830, Csa11g059180, Csa11g059740, Csa11g059970, Csa11g066540,
Csa11g068550, Csa11g070520, Csa11g071860, Csa11g078530, Csa11g081170, Csa11g083170, Csa11g083640, Csa11g083970, Csa11g084570, Csa11g085130, Csa11g085250, Csa11g087970, Csa11g089590, Csa11g089690, Csa11g090080, Csa11g091160, Csa11g091900, Csa11g091910, Csa11g091920, Csa11g091930, Csa11g091970, Csa11g092110, Csa11g093070, Csa11g093290, Csa11g093860,
Csa11g094580, Csa11g099240, Csa11g099630, Csa11g099940, Csa11g102290, Csa11g103280, Csa11g104910, Csa12g002840, Csa12g003000, Csa12g003020, Csa12g004300, Csa12g004630, Csa12g008460, Csa12g008690, Csa12g008950, Csa12g009480, Csa12g011330, Csa12g017360, Csa12g017370, Csa12g017830, Csa12g022210, Csa12g025150, Csa12g029400, Csa12g030050, Csa12g036890,
Csa12g037580, Csa12g040620, Csa12g041980, Csa12g042310, Csa12g051100, Csa12g051150, Csa12g051770, Csa12g051820, Csa12g055500, Csa12g060260, Csa12g061570, Csa12g069690, Csa12g076270, Csa13g001310, Csa13g002230, Csa13g002490, Csa13g002680, Csa13g002690, Csa13g002700, Csa13g002710, Csa13g002720, Csa13g002730, Csa13g002740, Csa13g002750, Csa13g003720,
Csa13g006130, Csa13g008940, Csa13g008950, Csa13g010110, Csa13g010180, Csa13g010720, Csa13g011200, Csa13g011210, Csa13g011350, Csa13g011890, Csa13g014010, Csa13g015670, Csa13g016310, Csa13g017810, Csa13g018090, Csa13g019350, Csa13g019370, Csa13g021420, Csa13g023080, Csa13g025430, Csa13g025810, Csa13g027850, Csa13g029080, Csa13g029140, Csa13g030890,
Csa13g030900, Csa13g031350, Csa13g031490, Csa13g035060, Csa13g036320, Csa13g037970, Csa13g038060, Csa13g041540, Csa13g041830, Csa13g047850, Csa13g050770, Csa13g053110, Csa13g055300, Csa13g055430, Csa13g055440, Csa13g055840, Csa13g056960, Csa13g057180, Csa13g057440, Csa14g004820, Csa14g006510, Csa14g007090, Csa14g007260, Csa14g009440, Csa14g010680,
Csa14g011420, Csa14g015440, Csa14g015580, Csa14g015620, Csa14g015640, Csa14g018120, Csa14g018310, Csa14g018910, Csa14g023730, Csa14g024720, Csa14g024810, Csa14g032010, Csa14g035750, Csa14g038850, Csa14g039480, Csa14g043420, Csa14g046920, Csa14g049260, Csa14g055460, Csa14g057390, Csa14g061890, Csa14g062050, Csa14g065030, Csa14g069100, Csa15g001220,
Csa15g001610, Csa15g001730, Csa15g001760, Csa15g001800, Csa15g002340, Csa15g003480, Csa15g005390, Csa15g005810, Csa15g009270, Csa15g010720, Csa15g010840, Csa15g010850, Csa15g012540, Csa15g015380, Csa15g016470, Csa15g017170, Csa15g021160, Csa15g024030, Csa15g024480, Csa15g026450, Csa15g027980, Csa15g034630, Csa15g034910, Csa15g044680, Csa15g048530,
Csa15g051610, Csa15g059770, Csa15g071870, Csa15g071930, Csa15g076190, Csa15g076550, Csa15g085630, Csa15g085780, Csa16g001000, Csa16g002470, Csa16g003570, Csa16g004010, Csa16g007430, Csa16g008450, Csa16g011970, Csa16g012240, Csa16g016040, Csa16g016720, Csa16g017220, Csa16g017520, Csa16g022790, Csa16g023890, Csa16g024150, Csa16g025300, Csa16g027840,
Csa16g028060, Csa16g028370, Csa16g028420, Csa16g030410, Csa16g030570, Csa16g032100, Csa16g032160, Csa16g040610, Csa16g040860, Csa16g041380, Csa16g041930, Csa16g042140, Csa16g042320, Csa16g042410, Csa16g045080, Csa16g045090, Csa16g051830, Csa16g052460, Csa16g052740, Csa16g055500, Csa16g056560, Csa17g007110, Csa17g008010, Csa17g010290, Csa17g011430,
Csa17g016890, Csa17g016910, Csa17g017150, Csa17g018520, Csa17g018640, Csa17g021120, Csa17g021280, Csa17g021430, Csa17g023450, Csa17g024720, Csa17g027230, Csa17g029390, Csa17g030370, Csa17g034650, Csa17g035480, Csa17g037790, Csa17g039110, Csa17g039570, Csa17g042180, Csa17g051810, Csa17g055810, Csa17g059840, Csa17g069250, Csa17g070550, Csa17g070960,
Csa17g071350, Csa17g071540, Csa17g072720, Csa17g073010, Csa17g090150, Csa17g092510, Csa17g097060, Csa17g098600, Csa18g002700, Csa18g005150, Csa18g005250, Csa18g008550, Csa18g010080, Csa18g010780, Csa18g012540, Csa18g014580, Csa18g018620, Csa18g018890, Csa18g021520, Csa18g022880, Csa18g023380, Csa18g024340, Csa18g024810, Csa18g024820, Csa18g025630,
Csa18g026770, Csa18g027090, Csa18g028820, Csa18g028910, Csa18g028960, Csa18g029750, Csa18g029790, Csa18g031410, Csa18g031420, Csa18g031670, Csa18g034090, Csa18g034730, Csa18g036990, Csa18g037000, Csa18g037010, Csa18g037200, Csa18g038200, Csa18g038660, Csa18g038930, Csa18g039860, Csa18g042410, Csa19g001100, Csa19g002660, Csa19g002880, Csa19g005790,
Csa19g007010, Csa19g007520, Csa19g011740, Csa19g012830, Csa19g013120, Csa19g013360, Csa19g013560, Csa19g015150, Csa19g015700, Csa19g015710, Csa19g016030, Csa19g016750, Csa19g020930, Csa19g023330, Csa19g026370, Csa19g027650, Csa19g030880, Csa19g031360, Csa19g031610, Csa19g035900, Csa19g036300, Csa19g036530, Csa19g040460, Csa19g047670, Csa19g048990,
Csa19g050630, Csa19g051100, Csa19g053640, Csa19g054290, Csa20g002870, Csa20g002880, Csa20g008770, Csa20g009170, Csa20g012140, Csa20g012930, Csa20g015500, Csa20g020510, Csa20g021340, Csa20g023800, Csa20g024440, Csa20g024600, Csa20g024950, Csa20g025130, Csa20g037680, Csa20g039620, Csa20g040900, Csa20g041470, Csa20g046230, Csa20g046240, Csa20g048810,
Csa20g049220, Csa20g052820, Csa20g055540, Csa20g055550, Csa20g057520, Csa20g057540, Csa20g057550, Csa20g068750, Csa20g077740, SHW1

Regulon: Csa15g048570 targets
